# Sobic.001G158900 targets

Organism: Sorghum bicolor
Source: PlantRegMap
Method: promoter scan with the factor's binding motif, no further support

Genes with the motif in their promoter (385):
Sobic.001G019100, Sobic.001G020800, Sobic.001G036700, Sobic.001G039700, Sobic.001G043000, Sobic.001G056601, Sobic.001G059300, Sobic.001G090900, Sobic.001G093000, Sobic.001G118400, Sobic.001G123400, Sobic.001G149300, Sobic.001G158700, Sobic.001G159300, Sobic.001G161900, Sobic.001G163300, Sobic.001G169700, Sobic.001G175100, Sobic.001G205700, Sobic.001G207800, Sobic.001G210900, Sobic.001G232700, Sobic.001G249233, Sobic.001G254600, Sobic.001G262500,
Sobic.001G269300, Sobic.001G282200, Sobic.001G284500, Sobic.001G287201, Sobic.001G289700, Sobic.001G294400, Sobic.001G296500, Sobic.001G302100, Sobic.001G304100, Sobic.001G318200, Sobic.001G325600, Sobic.001G333800, Sobic.001G361600, Sobic.001G375900, Sobic.001G388100, Sobic.001G402600, Sobic.001G421600, Sobic.001G431500, Sobic.001G452300, Sobic.001G474200, Sobic.001G481900, Sobic.001G493100, Sobic.001G505600, Sobic.001G518700, Sobic.001G518900,
Sobic.001G523000, Sobic.001G533200, Sobic.001G536200, Sobic.001G542000, Sobic.002G001800, Sobic.002G013600, Sobic.002G036150, Sobic.002G040600, Sobic.002G041150, Sobic.002G043400, Sobic.002G051600, Sobic.002G051900, Sobic.002G054400, Sobic.002G059500, Sobic.002G059800, Sobic.002G064500, Sobic.002G064650, Sobic.002G075800, Sobic.002G081900, Sobic.002G089300, Sobic.002G093900, Sobic.002G095700, Sobic.002G105700, Sobic.002G117100, Sobic.002G138000,
Sobic.002G139400, Sobic.002G147200, Sobic.002G160600, Sobic.002G166500, Sobic.002G180666, Sobic.002G188700, Sobic.002G199200, Sobic.002G208800, Sobic.002G213500, Sobic.002G233600, Sobic.002G247000, Sobic.002G271800, Sobic.002G282000, Sobic.002G284000, Sobic.002G285375, Sobic.002G291200, Sobic.002G293500, Sobic.002G311501, Sobic.002G312400, Sobic.002G332900, Sobic.002G343300, Sobic.002G355000, Sobic.002G358600, Sobic.002G364700, Sobic.002G375600,
Sobic.002G383500, Sobic.002G396600, Sobic.002G406700, Sobic.002G408100, Sobic.002G412200, Sobic.002G416250, Sobic.003G003101, Sobic.003G003600, Sobic.003G010700, Sobic.003G010800, Sobic.003G029400, Sobic.003G042400, Sobic.003G044500, Sobic.003G044900, Sobic.003G046000, Sobic.003G050300, Sobic.003G057000, Sobic.003G070400, Sobic.003G070600, Sobic.003G073620, Sobic.003G080600, Sobic.003G086500, Sobic.003G095150, Sobic.003G118266, Sobic.003G120700,
Sobic.003G123600, Sobic.003G129500, Sobic.003G132600, Sobic.003G164600, Sobic.003G167850, Sobic.003G176400, Sobic.003G179000, Sobic.003G181600, Sobic.003G187200, Sobic.003G212500, Sobic.003G226000, Sobic.003G263001, Sobic.003G286800, Sobic.003G293500, Sobic.003G294700, Sobic.003G319100, Sobic.003G335400, Sobic.003G350700, Sobic.003G358600, Sobic.003G361700, Sobic.003G386700, Sobic.003G389200, Sobic.003G396100, Sobic.003G396200, Sobic.003G429700,
Sobic.003G441100, Sobic.003G441200, Sobic.004G000400, Sobic.004G020600, Sobic.004G022366, Sobic.004G033200, Sobic.004G033300, Sobic.004G039500, Sobic.004G042000, Sobic.004G046200, Sobic.004G072000, Sobic.004G098400, Sobic.004G102900, Sobic.004G117400, Sobic.004G122800, Sobic.004G134801, Sobic.004G139500, Sobic.004G142400, Sobic.004G152100, Sobic.004G155400, Sobic.004G184900, Sobic.004G189800, Sobic.004G204500, Sobic.004G215100, Sobic.004G230500,
Sobic.004G239500, Sobic.004G244600, Sobic.004G260200, Sobic.004G286400, Sobic.004G304000, Sobic.004G307600, Sobic.004G322400, Sobic.004G322901, Sobic.004G323600, Sobic.004G325600, Sobic.004G325700, Sobic.004G341900, Sobic.004G342000, Sobic.004G346400, Sobic.004G353700, Sobic.004G354301, Sobic.005G001700, Sobic.005G001800, Sobic.005G004500, Sobic.005G006701, Sobic.005G016550, Sobic.005G020300, Sobic.005G029600, Sobic.005G041100, Sobic.005G055300,
Sobic.005G061000, Sobic.005G069700, Sobic.005G072300, Sobic.005G073500, Sobic.005G089800, Sobic.005G110000, Sobic.005G110040, Sobic.005G110080, Sobic.005G149650, Sobic.005G156100, Sobic.005G160600, Sobic.005G164000, Sobic.005G164900, Sobic.005G203800, Sobic.005G217000, Sobic.005G223000, Sobic.005G224500, Sobic.005G226100, Sobic.006G021900, Sobic.006G035600, Sobic.006G040800, Sobic.006G055800, Sobic.006G078450, Sobic.006G099650, Sobic.006G109100,
Sobic.006G144500, Sobic.006G150300, Sobic.006G173100, Sobic.006G174300, Sobic.006G174400, Sobic.006G174500, Sobic.006G203900, Sobic.006G218400, Sobic.006G229600, Sobic.006G229700, Sobic.006G239900, Sobic.006G240000, Sobic.006G251701, Sobic.006G261600, Sobic.006G274400, Sobic.006G276300, Sobic.007G011700, Sobic.007G017900, Sobic.007G026700, Sobic.007G029000, Sobic.007G035300, Sobic.007G035700, Sobic.007G036000, Sobic.007G043600, Sobic.007G045500,
Sobic.007G055300, Sobic.007G069600, Sobic.007G071500, Sobic.007G075250, Sobic.007G075301, Sobic.007G086701, Sobic.007G095600, Sobic.007G100032, Sobic.007G113600, Sobic.007G114600, Sobic.007G126300, Sobic.007G127000, Sobic.007G133900, Sobic.007G137501, Sobic.007G141420, Sobic.007G146100, Sobic.007G148600, Sobic.007G156300, Sobic.007G162700, Sobic.007G166200, Sobic.007G182700, Sobic.007G193300, Sobic.007G198100, Sobic.007G224600, Sobic.008G004800,
Sobic.008G011901, Sobic.008G015400, Sobic.008G015500, Sobic.008G016100, Sobic.008G018700, Sobic.008G021300, Sobic.008G028600, Sobic.008G030501, Sobic.008G034600, Sobic.008G040800, Sobic.008G054000, Sobic.008G054100, Sobic.008G061801, Sobic.008G064800, Sobic.008G070350, Sobic.008G072700, Sobic.008G075800, Sobic.008G080100, Sobic.008G085400, Sobic.008G088821, Sobic.008G100600, Sobic.008G112550, Sobic.008G123500, Sobic.008G123801, Sobic.008G124600,
Sobic.008G126500, Sobic.008G132600, Sobic.008G133750, Sobic.008G135600, Sobic.008G136500, Sobic.008G138200, Sobic.008G141866, Sobic.008G143700, Sobic.008G153000, Sobic.008G156300, Sobic.008G165900, Sobic.008G168500, Sobic.008G176100, Sobic.008G178901, Sobic.009G009700, Sobic.009G020950, Sobic.009G022600, Sobic.009G025100, Sobic.009G043500, Sobic.009G065200, Sobic.009G069400, Sobic.009G069450, Sobic.009G074900, Sobic.009G075000, Sobic.009G101300,
Sobic.009G111200, Sobic.009G129800, Sobic.009G139000, Sobic.009G142000, Sobic.009G142200, Sobic.009G145200, Sobic.009G151700, Sobic.009G159800, Sobic.009G176400, Sobic.009G177300, Sobic.009G183000, Sobic.009G201500, Sobic.009G201600, Sobic.009G234500, Sobic.009G237100, Sobic.009G238300, Sobic.009G245800, Sobic.009G254400, Sobic.009G259700, Sobic.010G001500, Sobic.010G001800, Sobic.010G005401, Sobic.010G007800, Sobic.010G009300, Sobic.010G012400,
Sobic.010G016500, Sobic.010G017200, Sobic.010G023300, Sobic.010G046200, Sobic.010G082201, Sobic.010G092801, Sobic.010G103200, Sobic.010G108900, Sobic.010G115900, Sobic.010G131000, Sobic.010G133500, Sobic.010G142700, Sobic.010G144600, Sobic.010G147700, Sobic.010G154500, Sobic.010G157200, Sobic.010G161201, Sobic.010G167500, Sobic.010G185600, Sobic.010G187700, Sobic.010G188500, Sobic.010G196300, Sobic.010G210400, Sobic.010G211100, Sobic.010G220200,
Sobic.010G220966, Sobic.010G221032, Sobic.010G225201, Sobic.010G234000, Sobic.010G238400, Sobic.010G244000, Sobic.010G261200, Sobic.K004400, Sobic.K023400, Sobic.K044401
